Cell division > meiotic recombination > meiotic crossover > class I interference-sensitive crossover pathway > MutL-gamma endonuclease heterodimer > component MLH1
Glycine max, MapMan bin assignment (MapMan store resource 533)

Identifier: 13.3.5.1.2.1
Parent bin: Cell division > meiotic recombination > meiotic crossover > class I interference-sensitive crossover pathway > MutL-gamma endonuclease heterodimer

Genes assigned to this bin (1):
- LOC100794788 (DNA mismatch repair protein MLH1)
